Nitrate reduction (denitrification) in Pseudomonas multiresinivorans

Class: Nitrogen metabolism. Proteins placed by automatic annotation (unreviewed entries).

Sub-pathway: dinitrogen from nitrate
Step 2 of 4: nitrite reductase (NO-forming) (EC 1.7.2.1). Genes: nirK (G4G71_03390, A0A7Z3BHK4)
  nitric oxide + Fe(III)-[cytochrome c] + H2O = Fe(II)-[cytochrome c] + nitrite + 2 H(+) [RHEA:15233]
